Lipopolysaccharide biosynthesis in Rhodopila globiformis

Class: Bacterial outer membrane biogenesis. Proteins placed by automatic annotation (unreviewed entries).

Member: 3-deoxy-8-phosphooctulonate synthase (EC 2.5.1.55). Genes: kdsA (CCS01_00365, A0A2S6NPD2)
  D-arabinose 5-phosphate + phosphoenolpyruvate + H2O = 3-deoxy-alpha-D-manno-2-octulosonate-8-phosphate + phosphate [RHEA:14053]
